RNA biosynthesis > RNA polymerase II-dependent transcription > transcription initiation > SNAP snRNA transcription factor complex > component SNAPC3/SRD2
Zea mays, MapMan bin assignment (PLAZA 5.0)

Identifier: 15.3.3.7.2
Parent bin: RNA biosynthesis > RNA polymerase II-dependent transcription > transcription initiation > SNAP snRNA transcription factor complex

Genes assigned to this bin (1):
- LOC100275588 (uncharacterized LOC100275588)
